1217713.3 (emmamglass/ProbioticsAndWomensHealth): Selenocompound metabolism
Organism: Acinetobacter proteolyticus
7 reactions and 25 genes.
The model file names no subsystems; reactions are grouped by the subsystem or pathway that their identifiers have in BiGG, VMH, KEGG or MetaCyc, so a group may be only a fragment of its pathway.
The model names genes by KEGG entries, such as ahl:AHTJS_13415. These are probably homologs, not this organism's own genes.

reaction | equation | compartment | EC | gene rule | PMID
Hydrogen selenide:NADP+ oxidoreductase | Selenite + 3 NADPH + 4 H+ <-> Selenide + 3 H2O + 3 NADP | cytosol | 1.8.1.-, 1.8.1.9 | ahl:AHTJS_13415 or mche:BB28_13670 or acti:UA75_19430 or haly:HYG82_07210 or goq:ACH46_10195 or tnr:Thena_0898 or gav:C5O27_01365 or ads:FPL17_09880 | -
Selenide,Water Dikinase | H2O + ATP + Selenide <-> Selenophosphate + Phosphate + AMP + H+ | cytosol | 2.7.9.3 | sit:TM1040_1544 | -
methaneselenol:NADP+ oxidoreductase | Methylselenic acid + 2 NADPH + 3 H+ <-> Methaneselenol + 2 H2O + 2 NADP | cytosol | 1.8.1.9 | ahl:AHTJS_13415 or mche:BB28_13670 or acti:UA75_19430 or haly:HYG82_07210 or goq:ACH46_10195 or tnr:Thena_0898 or gav:C5O27_01365 or ads:FPL17_09880 | -
Selenomethionine methanethiol-lyase (deaminating) | Selenomethionine + H2O <-> Methaneselenol + NH3 + 2-Oxobutyrate | cytosol | 4.4.1.1, 4.4.1.11 | cbi:CLJ_B0032 | -
ATP:selenate adenylyltransferase | Selenate + ATP <-> PPi + Adenylylselenate | cytosol | 2.7.7.4 | alus:STSP2_00020 or mno:Mnod_1799 or ads:FPL17_01365 or mee:DA075_27050 or nja:NSJP_1464 or ads:FPL17_01370 or tpty:NCTC11468_00916 or aper:A0U91_02320 or ccro:CMC5_000800 or star:G3545_22785 | -
Selenocystathionine L-homocysteine-lyase (deaminating) | Selenocystathionine + H2O <-> NH3 + Pyruvate + Selenohomocysteine | cytosol | 4.4.1.8 | ads:FPL17_16440 | -
5-methyltetrahydropteroyltri-L-glutamate:L-selenohomocysteine Se-methyltransferase | 5-Methyltetrahydropteroyltri-L-glutamate + Selenohomocysteine <-> Tetrahydropteroyltri-L-glutamate + Selenomethionine | cytosol | 2.1.1.13, 2.1.1.14 | daa:AKL17_2636 or ads:FPL17_08570 or ial:IALB_3192 or ads:FPL17_10725 | -